Organism: Microbacterium endophyticum. Proteins placed by automatic annotation (unreviewed entries).

Sub-pathway: 1,4-dihydroxy-2-naphthoate from chorismate
Step 2 of 7: 2-succinyl-5-enolpyruvyl-6-hydroxy-3-cyclohexene-1-carboxylic-acid synthase (EC 2.2.1.9). Genes: menD (FHX49_002251, A0A7W4YNZ1)
  isochorismate + 2-oxoglutarate + H(+) = 5-enolpyruvoyl-6-hydroxy-2-succinyl-cyclohex-3-ene-1-carboxylate + CO2 [RHEA:25593]
Step 4 of 7: o-succinylbenzoate synthase (EC 4.2.1.113). Genes: menC (FHX49_002259, A0A7W4V4I1)
  (1R,6R)-6-hydroxy-2-succinyl-cyclohexa-2,4-diene-1-carboxylate = 2-succinylbenzoate + H2O [RHEA:10196]
Step 6 of 7: 1,4-dihydroxy-2-naphthoyl-CoA synthase (EC 4.1.3.36). Genes: menB (FHX49_002257, A0A7W4V4F7)
  2-succinylbenzoyl-CoA + H(+) = 1,4-dihydroxy-2-naphthoyl-CoA + H2O [RHEA:26562]

Not placed at a step:
Other members. Genes: FHX49_001300 (A0A7W4V2N5)

Pathway: 1,4-dihydroxy-2-naphthoate biosynthesis (quinol/quinone metabolism) in Microbacterium endophyticum.
